Organism: Aliiglaciecola LCG003, genome GCF_030316135.1 (Gammaproteobacteria); 4 of 10 orthologous groups of one pathway present.

- AcoB, Pyruvate/2-oxoglutarate/acetoin dehydrogenase complex, dehydrogenase (E1) component, beta subunit (COG0022; EC 1.2.4.1): QR722_RS01805 (WP_286285053.1, 740 aa), QR722_RS05995 (WP_286286188.1, 354 aa), QR722_RS09845 (WP_286282656.1, 325 aa)
  N(6)-[(R)-lipoyl]-L-lysyl-[protein] + pyruvate + H(+) = N(6)-[(R)-S(8)-acetyldihydrolipoyl]-L-lysyl-[protein] + CO2
- AceF, Pyruvate/2-oxoglutarate dehydrogenase complex, dihydrolipoamide acyltransferase (E2) component (COG0508; EC 2.3.1.12): QR722_RS04015 (WP_286285480.1, 669 aa), QR722_RS08060 (WP_286286945.1, 497 aa), QR722_RS09840 (WP_286282655.1, 528 aa)
  N(6)-[(R)-dihydrolipoyl]-L-lysyl-[protein] + acetyl-CoA = N(6)-[(R)-S(8)-acetyldihydrolipoyl]-L-lysyl-[protein] + CoA
- AcoA, TPP-dependent pyruvate or acetoin dehydrogenase subunit alpha (COG1071; EC 1.2.4.1): QR722_RS01805 (WP_286285053.1, 740 aa), QR722_RS05990 (WP_286286187.1, 319 aa), QR722_RS09850 (WP_286282658.1, 397 aa)
  N(6)-[(R)-lipoyl]-L-lysyl-[protein] + pyruvate + H(+) = N(6)-[(R)-S(8)-acetyldihydrolipoyl]-L-lysyl-[protein] + CO2
- AceE, Pyruvate dehydrogenase complex, dehydrogenase (E1) component (COG2609; EC 1.2.4.1): QR722_RS04010 (WP_286285478.1, 890 aa)
  N(6)-[(R)-lipoyl]-L-lysyl-[protein] + pyruvate + H(+) = N(6)-[(R)-S(8)-acetyldihydrolipoyl]-L-lysyl-[protein] + CO2
Not found in this genome: PorA (COG0674), PorB (COG1013), PorG (COG1014), PorD (COG1144), PflD (COG1882), PDC1 (COG3961)

Pathway or system: Pyruvate oxidation.
